# Phytohormone action > jasmonic acid > biosynthesis > 13-lipoxygenase (LOX)

Organism: Zea mays
Source: MapMan bin assignment (PLAZA 5.0)

Genes assigned to this bin (5):
lox7 ts1 lox10 LOC103642039 lox9

Identifier: 11.7.1.2
Parent bin: Phytohormone action > jasmonic acid > biosynthesis
